Protein lipoylation via endogenous pathway in Laodelphax striatellus

Class: Protein modification. Proteins placed by automatic annotation (unreviewed entries).

Sub-pathway: protein N(6)-(lipoyl)lysine from octanoyl-[acyl-carrier-protein]
Step 2 of 2: lipoyl synthase (EC 2.8.1.8). Genes: LSTR_LSTR011234 (A0A482XM14)
  [[Fe-S] cluster scaffold protein carrying a second [4Fe-4S](2+) cluster] + N(6)-octanoyl-L-lysyl-[protein] + 2 oxidized [2Fe-2S]-[ferredoxin] + 2 S-adenosyl-L-methionine + 4 H(+) = [[Fe-S] cluster scaffold protein] + N(6)-[(R)-dihydrolipoyl]-L-lysyl-[protein] + 4 Fe(3+) + 2 hydrogen sulfide + 2 5'-deoxyadenosine + 2 L-methionine + 2 reduced [2Fe-2S]-[ferredoxin] [RHEA:16585]
